CTP biosynthesis via de novo pathway in Sulfuriferula plumbiphila

Class: Pyrimidine metabolism. Proteins placed by automatic annotation (unreviewed entries).

Sub-pathway: UDP from UMP (UMPK route)
Step 1 of 1: UMP kinase (EC 2.7.4.22). Genes: pyrH (TPL01_18770, A0A512L8D9)
  UMP + ATP = UDP + ADP [RHEA:24400]

Sub-pathway: CTP from UDP
Step 2 of 2: CTP synthase (glutamine hydrolyzing) (EC 6.3.4.2). Genes: pyrG (TPL01_18970, A0A512L8G2)
  UTP + L-glutamine + ATP + H2O = CTP + L-glutamate + ADP + phosphate + 2 H(+) [RHEA:26426]
  UTP + NH4(+) + ATP = CTP + ADP + phosphate + 2 H(+) [RHEA:16597]
  L-glutamine + H2O = L-glutamate + NH4(+) [RHEA:15889]
